Organism: Magnolia biondii
Source: MapMan bin assignment (PLAZA 5.0)

Genes assigned to this bin (1):
- MBI19_g28108_MAGBIO

MapMan bin: Multi-process regulation > calcium-dependent signalling > calcium sensor and kinase (CCaMK)
Identifier: 27.7.5
Parent bin: Multi-process regulation > calcium-dependent signalling
